3-deoxy-D-manno-octulosonate biosynthesis in Algoriphagus hitonicola

Class: Carbohydrate biosynthesis. Proteins placed by automatic annotation (unreviewed entries).

Sub-pathway: 3-deoxy-D-manno-octulosonate from D-ribulose 5-phosphate
Step 2 of 3: 3-deoxy-8-phosphooctulonate synthase (EC 2.5.1.55). Genes: kdsA (SAMN04487988_101456, A0A1I2P5I8)
  D-arabinose 5-phosphate + phosphoenolpyruvate + H2O = 3-deoxy-alpha-D-manno-2-octulosonate-8-phosphate + phosphate [RHEA:14053]
